# Chromatin organisation > DNA methylation > ROS1-mediated DNA demethylation

Organism: Eucalyptus grandis
Source: MapMan bin assignment (PLAZA 5.0)

Chromatin organisation > DNA methylation > ROS1-mediated DNA demethylation > methylcytosine-specific DNA glycosylase (ROS1) (3):
- LOC104438454 (protein ROS1A)
- LOC104421739 (transcriptional activator DEMETER)
- LOC104423394 (transcriptional activator DEMETER)

Chromatin organisation > DNA methylation > ROS1-mediated DNA demethylation > ROS1-recruitment complex (4):
- Eucgr.C02135
- LOC104437273 (uncharacterized LOC104437273)
- LOC104448529 (increased DNA methylation 1)
- LOC104450234 (uncharacterized LOC104450234)

Chromatin organisation > DNA methylation > ROS1-mediated DNA demethylation > regulatory factor (MEM1) (1):
LOC104426095

Identifier: 12.5.3
Parent bin: Chromatin organisation > DNA methylation
Child terms with annotated genes: Chromatin organisation > DNA methylation > ROS1-mediated DNA demethylation > methylcytosine-specific DNA glycosylase (ROS1) (3); Chromatin organisation > DNA methylation > ROS1-mediated DNA demethylation > ROS1-recruitment complex (4); Chromatin organisation > DNA methylation > ROS1-mediated DNA demethylation > regulatory factor (MEM1) (1)
